Organism: Owenia fusiformis. Proteins placed by automatic annotation (unreviewed entries).

Sub-pathway: isocitrate from oxaloacetate
Step 1 of 2: citrate synthase (unknown stereospecificity) (EC 2.3.3.16); citrate (Si)-synthase (EC 2.3.3.1). Genes: OFUS_LOCUS15105 (A0A8J1TVZ8)
  oxaloacetate + acetyl-CoA + H2O = citrate + CoA + H(+) [RHEA:16845]

Sub-pathway: succinate from succinyl-CoA (ligase route)
Step 1 of 1: succinate--CoA ligase (ADP-forming) (EC 6.2.1.5); succinate--CoA ligase (GDP-forming) (EC 6.2.1.4). Genes: OFUS_LOCUS10813 (A0A8J1T6L7)
  succinate + ATP + CoA = succinyl-CoA + ADP + phosphate [RHEA:17661]
  GTP + succinate + CoA = succinyl-CoA + GDP + phosphate [RHEA:22120]
Step 1 of 1: succinate--CoA ligase (GDP-forming) (EC 6.2.1.4). Genes: OFUS_LOCUS7785 (A0A8J1UFP9)
  GTP + succinate + CoA = succinyl-CoA + GDP + phosphate [RHEA:22120]

Sub-pathway: fumarate from succinate (eukaryal route)
Step 1 of 1: succinate dehydrogenase (EC 1.3.5.1). Genes: OFUS_LOCUS965 (A0A8J1U9N8), OFUS_LOCUS3299 (A0A8J1XRT4)
  a quinone + succinate = fumarate + a quinol [RHEA:40523]

Not placed at a step:
Other members. Genes: OFUS_LOCUS17818 (A0A8J1Y524)

Pathway: tricarboxylic acid cycle (carbohydrate metabolism) in Owenia fusiformis.
